Organism: Calamus simplicifolius
Source: MapMan bin assignment (PLAZA 5.0)

Genes assigned to this bin (5):
CALSI_Maker00009726, CALSI_Maker00010100, CALSI_Maker00010130, CALSI_Maker00019538, CALSI_Maker00048970

MapMan bin: RNA biosynthesis > RNA polymerase II-dependent transcription > transcription co-activation > MEDIATOR complex > tail module > component MED2/MED29/MED32
Identifier: 15.3.4.4.3.1
Parent bin: RNA biosynthesis > RNA polymerase II-dependent transcription > transcription co-activation > MEDIATOR complex > tail module
